Gut microbiome atlas model msp_1463: Porphyrin and chlorophyll metabolism
Organism: unclassified Succinivibrionaceae (metagenomic species pangenome msp_1463)
18 reactions.
The model file names no subsystems; reactions are grouped by the subsystem or pathway that their identifiers have in BiGG, VMH, KEGG or MetaCyc, so a group may be only a fragment of its pathway.

1. 5-Aminolevulinate hydro-lyase(adding 5-aminolevulinate and, EC 4.2.1.24
   2 5-Aminolevulinate → 2 H2O + H+ + Porphobilinogen  (cytosol)

2. Porphobilinogen ammonia-lyase (polymerizing), EC 2.5.1.61, 4.3.1.8
   H2O + 4 Porphobilinogen → 4 NH3 + Hydroxymethylbilane  (cytosol)

3. Hydroxymethylbilane hydro-lyase(cyclizing), EC 4.2.1.75
   Hydroxymethylbilane ⇌ H2O + UroporphyrinogenIII  (cytosol)

4. S-Adenosyl-L-methionine:uroporphyrin-III C-methyltransferase, EC 2.1.1.107
   2 S-Adenosyl-L-methionine + UroporphyrinogenIII ⇌ 2 S-Adenosyl-homocysteine + 2 H+ + Precorrin 2  (cytosol)

5. Protoporphyrin ferro-lyase, EC 4.99.1.1
   Protoporphyrin + Fe2+ → Heme + 2 H+  (cytosol)

6. (S)-4-Amino-5-oxopentanoate 4,5-aminomutase, EC 5.4.3.8
   5-Aminolevulinate ⇌ L-Glutamate1-semialdehyde  (cytosol)

7. L-glutamate-semialdehyde: NADP+, EC 1.2.1.70
   NADPH + H+ + L-Glutamyl-tRNA-Glu ⇌ NADP + L-Glutamate1-semialdehyde + tRNA-Glu  (cytosol)

8. L-Glutamate:tRNA(Glu) ligase (AMP-forming), EC 6.1.1.17, 6.1.1.24
   ATP + L-Glutamate + H+ + tRNA-Glu → PPi + AMP + L-Glutamyl-tRNA-Glu  (cytosol)

9. Nicotinate-nucleotide:dimethylbenzimidazole, EC 2.4.2.21
   Nicotinate ribonucleotide + Dimethylbenzimidazole ⇌ H+ + Niacin + alpha-Ribazole 5'-phosphate  (cytosol)

10. coproporphyrinogen-III:S-adenosyl-L-methionine, EC 1.3.99.22
   2 S-Adenosyl-L-methionine + CoproporphyrinogenIII ⇌ 2 CO2 + 2 L-Methionine + ProtoporphyrinogenIX + 2 5'-Deoxyadenosine  (cytosol)

11. adenosylcobyric acid:(R)-1-aminopropan-2-ol ligase (ADP-forming), EC 6.3.1.10
   ADP + Phosphate + H+ + Adenosyl cobinamide → ATP + 1-Aminopropan-2-ol + Adenosylcobyric acid  (cytosol)

12. adenosylcobyric acid:(R)-1-aminopropan-2-yl phosphate ligase, EC 6.3.1.10
   ATP + (R)-1-Aminopropan-2-yl phosphate + Adenosylcobyric acid ⇌ ADP + Phosphate + 2 H+ + Adenosyl cobinamide phosphate  (cytosol)

13. rxn06887, EC 6.3.5.9
   2 H2O + 2 ATP + 2 L-Glutamine + Hydrogenobyrinate ⇌ 2 ADP + 2 Phosphate + 2 L-Glutamate + 2 H+ + Hydrogenobyrinate diamide  (cytosol)

14. rxn06979, EC 6.3.1.-
   2 H2O + 2 ATP + 2 L-Glutamine + Cobyrinate ⇌ 2 ADP + 2 Phosphate + 2 L-Glutamate + 2 H+ + Cob(II)yrinate diamide  (cytosol)

15. cobaltochelatase, EC 6.6.1.2
   H2O + ATP + Co2+ + Hydrogenobyrinate diamide ⇌ ADP + Phosphate + 2 H+ + Cob(II)yrinate diamide  (cytosol)

16. cob(I)alamin adenosyltransferase, EC 2.5.1.17
   ATP + Cbl ⇌ Calomide + Triphosphate  (cytosol)

17. ATP:cob(I)yrinic acid-a,c-diamide Cobeta-adenosyltransferase, EC 2.5.1.17
   Triphosphate + Adenosyl cobyrinate diamide → ATP + Cob(I)yrinate diamide  (cytosol)

18. ATP:cobinamide Cobeta-adenosyltransferase, EC 2.5.1.17
   Triphosphate + Adenosyl cobinamide → ATP + Cobinamide  (cytosol)